Protoheme biosynthesis in Acinetobacter beijerinckii CIP 110307

Class: Porphyrin-containing compound metabolism. Proteins placed by automatic annotation (unreviewed entries).

Sub-pathway: protoheme from protoporphyrin-IX
Step 1 of 1: protoporphyrin ferrochelatase (EC 4.98.1.1); coproporphyrin ferrochelatase (EC 4.99.1.9). Genes: hemH (F933_02230, N9FNT1)
  heme b + 2 H(+) = protoporphyrin IX + Fe(2+) [RHEA:22584]
  Fe-coproporphyrin III + 2 H(+) = coproporphyrin III + Fe(2+) [RHEA:49572]
